Organism: Ictidomys tridecemlineatus
Source: Rat Genome Database Pathway Ontology annotations
Evidence codes: ISO sequence orthology

Genes annotated directly: ISO from SMPDB (21):
- F2 (coagulation factor II, thrombin)
- Col1a1 (collagen type I alpha 1 chain)
- F13b (coagulation factor XIII B chain)
- Klkb1 (kallikrein B1)
- Fga (fibrinogen alpha chain)
- Ggcx (gamma-glutamyl carboxylase)
- Fgb (fibrinogen beta chain)
- F10 (coagulation factor X)
- F12 (coagulation factor XII)
- Plg (plasminogen)
- F9 (coagulation factor IX)
- Fgg (fibrinogen gamma chain)
- F13a1 (coagulation factor XIII A chain)
- Vkorc1 (vitamin K epoxide reductase complex subunit 1)
- Serpinc1 (serpin family C member 1)
- F5 (coagulation factor V)
- F8 (coagulation factor VIII)
- F11 (coagulation factor XI)
- F3 (coagulation factor III, tissue factor)
- F7 (coagulation factor VII)
- Plat (plasminogen activator, tissue type)

Pathway: fondaparinux pharmacodynamics pathway
The pathway of fondaparinux-target interaction and of the biochemical or physiological responses to drug. Fondaparinux is a synthetic pentasaccharide factor Xa inhibitor. Genetic variations can cause differences in the response of the organism to the drug.
Identifier: PW:0002437
Parent terms: is a fondaparinux drug pathway
